One subsystem of EMBL GEMs Pseudonocardia acaciae DSM 45401, a genome-scale metabolic model of Pseudonocardia acaciae DSM 45401: 20 reactions and 35 genes.
The model file names no subsystems; reactions are grouped by the subsystem or pathway that their identifiers have in BiGG, VMH, KEGG or MetaCyc, so a group may be only a fragment of its pathway.

1. 3-hydroxyisobutyryl-CoA hydrolase, EC 3.1.2.4
   H2O + (S)-3-Hydroxyisobutyryl-CoA => CoA + H+ + 3-Hydroxy-2-methylpropanoate  (cytosol)
   Genes: WP_051581316.1

2. 3-hydroxyisobutyrate dehydrogenase, EC 1.1.1.35
   NAD+ + 3-Hydroxy-2-methylpropanoate => H+ + NADH + (S)-Methylmalonate semialdehyde  (cytosol)
   Genes: WP_084211300.1

3. Acetolactate synthase, EC 2.2.1.6
   H+ + 2 Pyruvate => (S)-2-Acetolactate + CO2  (cytosol)
   Genes: WP_028922296.1 or WP_037062765.1 or WP_051581412.1 or (WP_028921060.1 and WP_028924772.1) or (WP_028924771.1 and WP_028924772.1) or (WP_028924772.1 and WP_051581625.1)

4. Ketol-acid reductoisomerase (2,3-dihydroxy-3-methylbutanoate), EC 1.1.1.86
   (R)-2,3-Dihydroxy-3-methylbutanoate + NADP+ <=> (S)-2-Acetolactate + H+ + NADPH  (cytosol)
   Genes: WP_028924773.1 or WP_084210543.1

5. Acyl CoA dehydrogenase  isobutyryl CoA, EC 1.3.99.2
   O2 + 2 Isobutyryl-CoA => 2 H2O + 2 2-Methylprop-2-enoyl-CoA  (cytosol)
   Genes: WP_028924025.1 or WP_028924567.1

6. Dihydroxy-acid dehydratase (2,3-dihydroxy-3-methylbutanoate), EC 4.2.1.9
   (R)-2,3-Dihydroxy-3-methylbutanoate => 3-Methyl-2-oxobutanoate + H2O  (cytosol)
   Genes: WP_028921252.1 or WP_028923234.1 or WP_028924769.1 or WP_028926865.1 or WP_028928038.1

7. 2-isopropylmalate synthase, EC 2.3.3.13
   3-Methyl-2-oxobutanoate + Acetyl-CoA + H2O => 3-Carboxy-3-hydroxy-4-methylpentanoate + CoA + H+  (cytosol)
   Genes: WP_028921668.1 or WP_028922527.1 or WP_028924781.1 or WP_051581082.1

8. 2-isopropylmalate hydratase, EC 4.2.1.33
   2-Isopropylmaleate + H2O <=> 3-Carboxy-3-hydroxy-4-methylpentanoate  (cytosol)
   Genes: WP_028924784.1 and WP_028924785.1

9. Valine dehydrogenase, EC 1.4.1.23, 1.4.1.9
   H2O + NAD+ + L-Valine <=> 3-Methyl-2-oxobutanoate + H+ + NADH + Ammonium  (cytosol)
   Genes: WP_064745368.1

10. Valine transaminase, EC 2.6.1.6
   2-Oxoglutarate + L-Valine <=> 3-Methyl-2-oxobutanoate + L-Glutamate  (cytosol)
   Genes: WP_028922760.1 or WP_084211097.1

11. Isoleucine transaminase, EC 2.6.1.42
   2-Oxoglutarate + L-Isoleucine <=> (S)-3-Methyl-2-oxopentanoate + L-Glutamate  (cytosol)
   Genes: WP_028922760.1 or WP_084211097.1

12. Leucine transaminase, EC 2.6.1.67
   2-Oxoglutarate + L-Leucine <=> 4-Methyl-2-oxopentanoate + L-Glutamate  (cytosol)
   Genes: WP_028922760.1 or WP_084211097.1

13. L leucine dehydrogenase, EC 1.4.1.9
   H2O + L-Leucine + NAD+ <=> 4-Methyl-2-oxopentanoate + H+ + NADH + Ammonium  (cytosol)
   Genes: WP_064745368.1

14. 3-isopropylmalate dehydrogenase, EC 1.1.1.85
   3-Carboxy-2-hydroxy-4-methylpentanoate + NAD+ => 3-Carboxy-4-methyl-2-oxopentanoate + H+ + NADH  (cytosol)
   Genes: WP_028921826.1 or WP_028924779.1 or WP_037068797.1

15. 2-Oxo-4-methyl-3-carboxypentanoate decarboxylation, EC 1.1.1.85
   3-Carboxy-4-methyl-2-oxopentanoate + H+ => 4-Methyl-2-oxopentanoate + CO2  (cytosol)
   Genes: WP_028921826.1 (can also be spontaneous)

16. 3-isopropylmalate dehydratase, EC 4.2.1.33
   3-Carboxy-2-hydroxy-4-methylpentanoate <=> 2-Isopropylmaleate + H2O  (cytosol)
   Genes: WP_028924784.1 and WP_028924785.1

17. L-threonine deaminase, EC 4.3.1.19
   L-Threonine => 2-Oxobutanoate + Ammonium  (cytosol)
   Genes: WP_028925283.1 or WP_028926753.1 or WP_028926760.1 or WP_037064642.1 or WP_084211824.1

18. 2-aceto-2-hydroxybutanoate synthase, EC 2.2.1.6
   2-Oxobutanoate + H+ + Pyruvate => (S)-2-Aceto-2-hydroxybutanoate + CO2  (cytosol)
   Genes: WP_037062765.1

19. Ketol-acid reductoisomerase (2-Acetolactate), EC 1.1.1.86
   (S)-2-Aceto-2-hydroxybutanoate + H+ + NADPH <=> (R)-2,3-Dihydroxy-3-methylpentanoate + NADP+  (cytosol)
   Genes: WP_028924773.1 or WP_084210543.1

20. Dihydroxy-acid dehydratase (2,3-dihydroxy-3-methylpentanoate), EC 4.2.1.9
   (R)-2,3-Dihydroxy-3-methylpentanoate => (S)-3-Methyl-2-oxopentanoate + H2O  (cytosol)
   Genes: WP_028921252.1 or WP_028923234.1 or WP_028924769.1 or WP_028926865.1 or WP_028928038.1

Subsystem: Valine, leucine, and isoleucine metabolism